# Vancomycin resistance - Amygdalobacter nucleatus
KEGG pathway anq01502
Organism: Amygdalobacter nucleatus (Prokaryotes > Bacteria > Clostridia > Amygdalobacter)
Genes are placed on KEGG's reference pathway by orthology. The organism may not use every step.
Class: Human Diseases > Drug resistance: antimicrobial

Vancomycin (VCM) is a glycopeptide antibiotic agent that inhibits the synthesis of peptidolgycan in the production of bacterial cell walls. It is active in most Gram-positive bacteria and acts by binding to the D-Ala-D-Ala C-terminus of pentapeptide, thus blocking the addition of subunits to the peptidoglycan backbone. The resistance to VCM was first described among enterococci in the late 1980s in Europe. Subsequently, vancomycin-resistant enteococci (VRE) have been observed in many countries. The genes encoding resistance are carried on plasmids that can tranfer themselves from cell to cell and on tranponsons that can jump from plamids to the chromosome. Up to now, at least six resistance operon types are characterized, namely VanA, VanB, VanC, VanD, VanE and VanG. The VanA and VanB operons are detected on plasmids or in the chromosome, whereas the rest are found in the chromosome. In addition, Streptomyces, which is non-pathogenic, non-glycopeptide-producing actinomycete, also shows high-level resistance to VCM. In Streptomyces, novel genes (vanK and vanJ) are characterized with no counterparts found in the resistance clusters of pathogenic bacteria. The expression of vancomycin resistance pathway is induced by the VanS-VanR two component system, and D-Ala-D-Lac or D-Ala-D-Ser dipsipeptides are formed in place of D-Ala-D-Ala dipeptide. Thus, VCM cannot bind to pentadepsipeptide[D-Lac] or pentadepsipeptide[D-Ser]. The D-Ala-D-Lac variation shows high levels of resistance to VCM, especially in VanA type, wheras the D-Ala-D-Ser variation shows low levels of resistance. The modified pepidoglycan can interact with cross-linking enzymes (PBPs), thus cell wall is successfully formed.

Genes
* PYS63_00035: D-alanine--D-alanine ligase [K01921; EC 6.3.2.4]
* alr (PYS63_06870): alanine racemase [K01775; EC 5.1.1.1]
* PYS63_06200: Mur ligase family protein [K01929; EC 6.3.2.10]
* mraY (PYS63_06195): phospho-N-acetylmuramoyl-pentapeptide-transferase [K01000; EC 2.7.8.13]
* murG (PYS63_06185): undecaprenyldiphospho-muramoylpentapeptide beta-N-acetylglucosaminyltransferase [K02563; EC 2.4.1.227]
